Urea degradation in Stanieria cyanosphaera PCC 7437

Class: Nitrogen metabolism. Proteins placed by automatic annotation (unreviewed entries).

Sub-pathway: CO(2) and NH(3) from urea (urease route)
Step 1 of 1: urease (EC 3.5.1.5). Genes: ureC (Sta7437_2990, K9XWQ5), ureB (Sta7437_4048, K9XY43), ureA (Sta7437_4049, K9XZH5)
  urea + 2 H2O + H(+) = hydrogencarbonate + 2 NH4(+) [RHEA:20557]
